Organism: Heliocybe sulcata. Proteins placed by automatic annotation (unreviewed entries).

Sub-pathway: L-glutamate from L-proline
Step 2 of 2: L-glutamate gamma-semialdehyde dehydrogenase (EC 1.2.1.88). Genes: OE88DRAFT_1706577 (A0A5C3MZJ8)
  L-glutamate 5-semialdehyde + NAD(+) + H2O = L-glutamate + NADH + 2 H(+) [RHEA:30235]

Pathway: L-proline degradation into L-glutamate (amino-acid degradation) in Heliocybe sulcata.
